Organism: Anthoceros agrestis
Source: MapMan bin assignment (PLAZA 5.0)

Genes assigned to this bin (1):
- AagrBONN_evm.TU.Sc2ySwM_117.3656

MapMan bin: Photosynthesis > calvin cycle > ribulose-1,5-bisphosphat carboxylase/oxygenase (RuBisCo) activity > RuBisCo assembly > auxiliary co-chaperone (CPN10)
Identifier: 1.2.1.2.3
Parent bin: Photosynthesis > calvin cycle > ribulose-1,5-bisphosphat carboxylase/oxygenase (RuBisCo) activity > RuBisCo assembly
